Organism: Thermodesulfobacterium commune DSM 2178. Proteins placed by automatic annotation (unreviewed entries).

Sub-pathway: phenylpyruvate from prephenate
Step 1 of 1: prephenate dehydratase (EC 4.2.1.51); chorismate mutase (EC 5.4.99.5). Genes: HL41_02040 (A0A075WYI4)
  prephenate + H(+) = 3-phenylpyruvate + CO2 + H2O [RHEA:21648]
  chorismate = prephenate [RHEA:13897]

Pathway: L-phenylalanine biosynthesis (amino-acid biosynthesis) in Thermodesulfobacterium commune DSM 2178.
